L-homocysteine biosynthesis in Marinobacter guineae

Class: Amino-acid biosynthesis. Proteins placed by automatic annotation (unreviewed entries).

Sub-pathway: L-homocysteine from S-adenosyl-L-homocysteine
Step 1 of 1: adenosylhomocysteinase (EC 3.13.2.1). Genes: ahcY (CLH62_06570, A0A2G1VKC4)
  S-adenosyl-L-homocysteine + H2O = L-homocysteine + adenosine [RHEA:21708]
